Organism: Microbacterium saperdae. Proteins placed by automatic annotation (unreviewed entries).

Other members. Genes: FB560_3885 (A0A543BC16)

Pathway: dTDP-L-rhamnose biosynthesis (carbohydrate biosynthesis) in Microbacterium saperdae.
